Coenzyme metabolism > iron-sulfur cluster assembly machinery > plastidial SUF system > transfer phase > scaffold protein (SUF-A)
Setaria italica, MapMan bin assignment (PLAZA 5.0)

Identifier: 7.11.1.2.1
Parent bin: Coenzyme metabolism > iron-sulfur cluster assembly machinery > plastidial SUF system > transfer phase

Genes assigned to this bin (1):
- Seita.4G034100
